Alternate Carbon Metabolism in Thermodesulfobacterium geofontis OPF15
Subsystem of EMBL GEMs Thermodesulfobacterium geofontis OPF15, a genome-scale metabolic model of Thermodesulfobacterium geofontis OPF15. It holds 33 reactions and 21 genes.
The model file names no subsystems; reactions are grouped by the subsystem or pathway that their identifiers have in BiGG, VMH, KEGG or MetaCyc, so a group may be only a fragment of its pathway.

- (S)-Propane-1,2-diol [extracellular space] <-> (S)-Propane-1,2-diol [cytosol]. S-Propane-1,2-diol facilitated transport, no gene assigned.
- H+ + L-Lactaldehyde + NADH <-> (S)-Propane-1,2-diol + NAD+ in the cytosol. Lacaldehyde reductase (S-propane-1,2-diol forming) (EC 1.1.1.77), encoded by WP_081460671.1.
- D-Ribulose 5-phosphate <-> D-Arabinose 5-phosphate in the cytosol. Arabinose-5-phosphate isomerase (EC 5.3.1.13), encoded by WP_013909011.1.
- N-acetylmuramate 6-phosphate + H2O -> N-Acetyl-D-glucosamine 6-phosphate + D-Lactate in the cytosol. N-acetylmuramate 6-phosphate hydrolase (EC 4.2.1.126), no gene assigned.
- Methanol + NAD+ <-> Formaldehyde + H+ + NADH in the cytosol. Alcohol dehydrogenase (methanol) (EC 1.1.1.244), no gene assigned.
- D-Glyceraldehyde + H+ + NADH <-> Glycerol + NAD+ in the cytosol. Alcohol dehydrogenase (glycerol) (EC 1.1.1.72), no gene assigned.
- D Arabinose <-> D-Ribulose in the cytosol. L-fucose isomerase (EC 5.3.1.3), encoded by WP_013909231.1.
- H2O + Cyclic diguanosine monophosphate -> H+ + 5-Phosphoguanylyl(3->5)guanosine in the cytosol. 3,5-cyclic-nucleotide phosphodiesterase, encoded by WP_013908929.1 or WP_013909263.1 or WP_013909872.1 or WP_013909967.1 or WP_013910028.1.
- ATP + Deoxyribose -> 2-Deoxy-D-ribose 5-phosphate + ADP + H+ in the cytosol. Deoxyribokinase (EC 2.7.1.15), encoded by WP_041430325.1.
- 2-Deoxy-D-ribose 5-phosphate -> Acetaldehyde + Glyceraldehyde 3-phosphate in the cytosol. Deoxyribose-phosphate aldolase (EC 4.1.2.4), no gene assigned.
- Glycerol 3-phosphate + NADP+ <-> Dihydroxyacetone phosphate + H+ + NADPH in the cytosol. Glycerol-3-phosphate dehydrogenase (NADP) (EC 1.1.1.94), encoded by WP_013909404.1.
- H+ + Hydroxypyruvate + NADH -> (R)-Glycerate + NAD+ in the cytosol. Hydroxypyruvate reductase (NADH) (EC 1.1.1.81), encoded by WP_013908840.1.
- 2-Hydroxy-3-oxopropanoate + H+ + NADH <-> (R)-Glycerate + NAD+ in the cytosol. Tartronate semialdehyde reductase (EC 1.1.1.60), encoded by WP_013909382.1.
- H2O + L-Lactaldehyde + NAD+ -> 2 H+ + L-Lactate + NADH in the cytosol. Lactaldehyde dehydrogenase (EC 1.2.1.22), no gene assigned.
- 2-Methylcitrate -> Cis-2-Methylaconitate + H2O in the cytosol. 2-methylcitrate dehydratase (EC 4.2.1.79), no gene assigned.
- Cis-2-Methylaconitate + H2O <-> Methylisocitrate in the cytosol. 2-methylisocitrate dehydratase (EC 4.2.1.99), encoded by WP_013910362.1.
- Maltoheptaose + Phosphate <-> D-Glucose 1-phosphate + Maltohexaose in the cytosol. Maltodextrin phosphorylase (maltoheptaose) (EC 2.4.1.1), no gene assigned.
- Maltopentaose + Phosphate <-> D-Glucose 1-phosphate + Maltotetraose in the cytosol. Maltodextrin phosphorylase (maltopentaose) (EC 2.4.1.1), no gene assigned.
- Maltohexaose + Phosphate <-> D-Glucose 1-phosphate + Maltopentaose in the cytosol. Maltodextrin phosphorylase (maltohexaose) (EC 2.4.1.1), no gene assigned.
- Maltose + Maltopentaose -> D-Glucose + Maltohexaose in the cytosol. Amylomaltase (maltopentaose) (EC 2.4.1.25), no gene assigned.
- Maltotetraose -> Maltosyltrehalose in the cytosol. Maltooligosyltrehalose synthase (maltotetraose), no gene assigned.
- H2O + Maltosyltrehalose -> Maltose + Trehalose in the cytosol. Maltooligosyltrehalose trehalohydrolase (maltosyltrehalose), no gene assigned.
- Trehalose <-> Maltose in the cytosol. Maltose trehalose isomerase (EC 5.4.99.16), no gene assigned.
- ATP + CoA + Phenylacetic acid -> AMP + Phenylacetyl-CoA + Diphosphate in the cytosol. Phenylacetate-CoA ligase (EC 6.2.1.30), encoded by WP_013909447.1.
- D-Mannose 1-phosphate <-> D-Mannose 6-phosphate in the cytosol. Phosphomannomutase (EC 5.4.2.8), encoded by WP_013909029.1.
- D-Mannose 6-phosphate <-> D-Fructose 6-phosphate in the cytosol. Mannose-6-phosphate isomerase (EC 5.3.1.8), encoded by WP_013909401.1 or WP_013910182.1.
- 2-Oxobutanoate + CoA + Ferredoxin (oxidized form 4:2) <-> CO2 + H+ + Propanoyl-CoA + Ferredoxin (reduced form 4:2) in the cytosol. Pyruvate synthase, no gene assigned.
- Propanoyl-CoA + Succinate -> Propionate (n-C3:0) + Succinyl-CoA in the cytosol. Propanoyl-CoA: succinate CoA-transferase (EC 2.8.3.1), no gene assigned.
- ATP + CoA + Propionate (n-C3:0) -> ADP + Phosphate + Propanoyl-CoA in the cytosol. Acetate-CoA ligase (ADP-forming) (EC 6.2.1.13), encoded by WP_013909438.1.
- ATP + D-Ribose -> ADP + H+ + Alpha-D-Ribose 5-phosphate in the cytosol. Ribokinase (EC 2.7.1.15), encoded by WP_041430325.1.
- D-Glucose 6-phosphate + UDPglucose -> H+ + Alpha,alpha'-Trehalose 6-phosphate + UDP in the cytosol. Alpha,alpha-trehalose-phosphate synthase (UDP-forming) (EC 2.4.1.15), encoded by WP_013909286.1.
- H2O + Alpha,alpha'-Trehalose 6-phosphate -> Phosphate + Trehalose in the cytosol. Trehalose-phosphatase (EC 3.1.3.12), no gene assigned.
- UDPglucose <-> UDPgalactose in the cytosol. UDPglucose 4-epimerase (EC 5.1.3.2), encoded by WP_013909205.1 or WP_013909411.1.

Genes: WP_013909011.1, WP_013909438.1, WP_013909231.1, WP_013908929.1, WP_013909263.1, WP_013909872.1, WP_013909967.1, WP_013910028.1, WP_041430325.1, WP_013909404.1, WP_013908840.1, WP_081460671.1, WP_013909401.1, WP_013910182.1, WP_013910362.1, WP_013909447.1, WP_013909029.1, WP_013909286.1, WP_013909382.1, WP_013909205.1, WP_013909411.1